L-tyrosine biosynthesis I in Roseitalea porphyridii
Subsystem of Roseitalea-porphyridii (paromita98/RECONSTRUCTION-OF-GENOME-SCALE-METABOLIC-MODEL), a genome-scale metabolic model of Roseitalea porphyridii. It holds 4 reactions and 3 genes.

- 2-Oxoglutarate + L-Tryptophan <=> L-Glutamate + Indolepyruvate in the cytosol. L-Tryptophan:2-oxoglutarate aminotransferase (EC 2.6.1.1, 2.6.1.57, 2.6.1.27), encoded by NZ_CP036532_1_2778055_2776880 or NZ_CP036532_1_3059299_3058163.
- 2-Oxoglutarate + 5-Hydroxy-L-tryptophan <=> L-Glutamate + 5-Hydroxyindolepyruvate in the cytosol. 5-Hydroxy-L-tryptophan:2-oxoglutarate aminotransferase (EC 2.6.1.1, 2.6.1.57, 2.6.1.27), encoded by NZ_CP036532_1_2778055_2776880 or NZ_CP036532_1_3059299_3058163.
- Chorismate => Prephenate in the cytosol. Chorismate pyruvatemutase (EC 5.4.99.5), encoded by NZ_CP036532_1_2201516_2200203.
- NAD + Prephenate => CO2 + NADH + p-hydroxyphenylpyruvate in the cytosol. Prephenate:NAD+ oxidoreductase(decarboxylating) (EC 1.3.1.12), no gene assigned.

Genes: NZ_CP036532_1_2778055_2776880, NZ_CP036532_1_3059299_3058163, NZ_CP036532_1_2201516_2200203